# Nutrient uptake > metal homeostasis > copper > regulation

Organism: Lactuca sativa
Source: MapMan bin assignment (PLAZA 5.0)

Nutrient uptake > metal homeostasis > copper > regulation > copper homeostasis regulator (SPL7) (1):
- Lsat_1_v5_gn_6_14240

Nutrient uptake > metal homeostasis > copper > regulation > copper homeostasis co-regulator (KIN17) (1):
Lsat_1_v5_gn_3_22041

Nutrient uptake > metal homeostasis > copper > regulation > bHLH-Ib-class iron/copper homeostasis regulator (4):
Lsat_1_v5_gn_5_158120, Lsat_1_v5_gn_5_158220, Lsat_1_v5_gn_5_158400, Lsat_1_v5_gn_5_158300

Identifier: 25.4.3.1
Parent bin: Nutrient uptake > metal homeostasis > copper
Child terms with annotated genes: Nutrient uptake > metal homeostasis > copper > regulation > copper homeostasis regulator (SPL7) (1); Nutrient uptake > metal homeostasis > copper > regulation > copper homeostasis co-regulator (KIN17) (1); Nutrient uptake > metal homeostasis > copper > regulation > bHLH-Ib-class iron/copper homeostasis regulator (4)
